Chorismate biosynthesis in Hornefia butyriciproducens

Class: Metabolic intermediate biosynthesis. Proteins placed by automatic annotation (unreviewed entries).

Sub-pathway: chorismate from D-erythrose 4-phosphate and phosphoenolpyruvate
Step 2 of 7: 3-dehydroquinate synthase (EC 4.2.3.4). Genes: aroB (FYJ64_02330, A0A6L5Y3A3)
  7-phospho-2-dehydro-3-deoxy-D-arabino-heptonate = 3-dehydroquinate + phosphate [RHEA:21968]
Step 3 of 7: 3-dehydroquinate dehydratase (EC 4.2.1.10). Genes: aroQ (FYJ64_10185, A0A6L5Y7C2)
  3-dehydroquinate = 3-dehydroshikimate + H2O [RHEA:21096]
Step 5 of 7: shikimate kinase (EC 2.7.1.71). Genes: aroK (FYJ64_10190, A0A6L5Y849)
  shikimate + ATP = 3-phosphoshikimate + ADP + H(+) [RHEA:13121]
Step 6 of 7: 3-phosphoshikimate 1-carboxyvinyltransferase (EC 2.5.1.19). Genes: aroA (FYJ64_10210, A0A6L5Y7K9)
  3-phosphoshikimate + phosphoenolpyruvate = 5-O-(1-carboxyvinyl)-3-phosphoshikimate + phosphate [RHEA:21256]
Step 7 of 7: chorismate synthase (EC 4.2.3.5). Genes: aroC (FYJ64_10205, A0A6L5Y878)
  5-O-(1-carboxyvinyl)-3-phosphoshikimate = chorismate + phosphate [RHEA:21020]
